A KEGG organism pathway
Organism: Acinetobacter yuyunsongii (Prokaryotes > Bacteria > other Gammaproteobacteria > Acinetobacter)
Genes are placed on KEGG's reference pathway by orthology. The organism may not use every step.
Only part of this genome's gene assignments is listed here.

Reaction sequence 1:
Step 1: Carbamoyl phosphate + L-Ornithine => L-Citrulline. Carbamoyl phosphate + L-Ornithine <=> Orthophosphate + L-Citrulline (R01398, EC 2.1.3.3). Catalysed by ornithine carbamoyltransferase: argF (ABLB98_06845).
Step 2: L-Citrulline + L-Aspartate => N-(L-Arginino)succinate. ATP + L-Citrulline + L-Aspartate <=> AMP + Diphosphate + N-(L-Arginino)succinate (R01954, EC 6.3.4.5). Catalysed by argininosuccinate synthase: argG (ABLB98_05515).
Step 3: N-(L-Arginino)succinate => L-Arginine + Fumarate. N-(L-Arginino)succinate <=> Fumarate + L-Arginine (R01086, EC 4.3.2.1). Catalysed by argininosuccinate lyase: argH (ABLB98_01235).

Reaction sequence 2 (genes listed for only part of it):
Step 1: L-Glutamate => N-Acetyl-L-glutamate. Acetyl-CoA + L-Glutamate <=> CoA + N-Acetyl-L-glutamate (R00259, EC 2.3.1.1). Catalysed by amino-acid N-acetyltransferase: argA (ABLB98_00180).
Step 2: N-Acetyl-L-glutamate => N-Acetyl-L-glutamate 5-phosphate. ATP + N-Acetyl-L-glutamate <=> ADP + N-Acetyl-L-glutamate 5-phosphate (R02649, EC 2.7.2.8). Catalysed by acetylglutamate kinase: argB (ABLB98_03680).
Step 3: N-Acetyl-L-glutamate 5-phosphate => N-Acetyl-L-glutamate 5-semialdehyde. N-Acetyl-L-glutamate 5-semialdehyde + Orthophosphate + NADP+ <=> N-Acetyl-L-glutamate 5-phosphate + NADPH + H+ (R03443, EC 1.2.1.38). Catalysed by N-acetyl-gamma-glutamyl-phosphate reductase: argC (ABLB98_07400).
Step 4: N-Acetyl-L-glutamate 5-semialdehyde => N-Acetylornithine. Reaction R02283.
Step 5: N-Acetylornithine => L-Ornithine. Reaction R00669 or R02282.

Further reactions:
* L-Glutamine => Carbamoyl phosphate. 2 ATP + L-Glutamine + HCO3- + H2O <=> 2 ADP + Orthophosphate + L-Glutamate + Carbamoyl phosphate (R00575, EC 6.3.5.5). Catalysed by carbamoyl-phosphate synthase large subunit: carB (ABLB98_09960); carbamoyl-phosphate synthase small subunit: carA (ABLB98_09955).
* L-Glutamate <=> Ammonia. L-Glutamate + NADP+ + H2O <=> 2-Oxoglutarate + Ammonia + NADPH + H+ (R00248, EC 1.4.1.4). Catalysed by glutamate dehydrogenase (NADP+): gdhA (ABLB98_04350).
* L-Glutamine => Ammonia. L-Glutamine + H2O <=> L-Glutamate + Ammonia (R00256, EC 6.3.5.5). Catalysed by carbamoyl-phosphate synthase large subunit: carB; carbamoyl-phosphate synthase small subunit: carA.
* 2-Oxoglutarate => L-Glutamate. L-Alanine + 2-Oxoglutarate <=> Pyruvate + L-Glutamate (R00258, EC 2.6.1.2). Catalysed by alanine-synthesizing transaminase: ABLB98_08175.

Name of this pathway: Arginine biosynthesis - Acinetobacter yuyunsongii
KEGG pathway ayu00220
Class: Metabolism > Amino acid metabolism

Modules complete in this genome:
* Arginine biosynthesis, ornithine => arginine (M00844)
